Peptidyl-diphthamide biosynthesis in Serendipita indica DSM 11827

Class: Protein modification. Proteins placed by automatic annotation (unreviewed entries).

Member: 2-(3-amino-3-carboxypropyl)histidine synthase (EC 2.5.1.108). Genes: PIIN_07282 (G4TPT4)
  L-histidyl-[translation elongation factor 2] + S-adenosyl-L-methionine = 2-[(3S)-amino-3-carboxypropyl]-L-histidyl-[translation elongation factor 2] + S-methyl-5'-thioadenosine + H(+) [RHEA:36783]
Member: diphthine methyl ester synthase (EC 2.1.1.314). Genes: PIIN_04452 (G4TGT2)
  2-[(3S)-amino-3-carboxypropyl]-L-histidyl-[translation elongation factor 2] + 4 S-adenosyl-L-methionine = diphthine methyl ester-[translation elongation factor 2] + 4 S-adenosyl-L-homocysteine + 3 H(+) [RHEA:42652]
Member. Genes: PIIN_02981 (G4U2D8)
  [3Fe-4S](1+)-[protein] + Fe(2+)-[Dph3] = [3Fe-4S](0)-[protein] + Fe(3+)-[Dph3] [RHEA:71235]
  2 [3Fe-4S](0)-[protein] + 2 Fe(2+)-[Dph3] + NADH = 2 [4Fe-4S](1+)-[protein] + 2 [Dph3] + NAD(+) + H(+) [RHEA:71239]
Other members. Genes: PIIN_00103 (G4T4Y4), PIIN_10362 (G4TYH6), PIIN_10492 (G4TYV6)
